UDP-alpha-D-glucuronate biosynthesis in Colletotrichum simmondsii

Class: Nucleotide-sugar biosynthesis. Proteins placed by automatic annotation (unreviewed entries).

Sub-pathway: UDP-alpha-D-glucuronate from UDP-alpha-D-glucose
Step 1 of 1: UDP-glucose 6-dehydrogenase (EC 1.1.1.22). Genes: CSIM01_05260 (A0A135SB36)
  UDP-alpha-D-glucose + 2 NAD(+) + H2O = UDP-alpha-D-glucuronate + 2 NADH + 3 H(+) [RHEA:23596]
